Transport, Outer Membrane Porin in Acidovorax wautersii DSM 27981
Subsystem of EMBL GEMs Acidovorax wautersii DSM 27981, a genome-scale metabolic model of Acidovorax wautersii DSM 27981. It holds 85 reactions and 6 genes.
The model file names no subsystems; reactions are grouped by the subsystem or pathway that their identifiers have in BiGG, VMH, KEGG or MetaCyc, so a group may be only a fragment of its pathway.

1. 23cAMP transport via diffusion (extracellular to periplasm) (23CAMPtex)
   2',3'-Cyclic AMP [extracellular space] <-> 2',3'-Cyclic AMP [periplasm]

2. 23cCMP transport via diffusion (extracellular to periplasm) (23CCMPtex)
   2',3'-Cyclic CMP [extracellular space] <-> 2',3'-Cyclic CMP [periplasm]

3. 23cGMP transport via diffusion (extracellular to periplasm) (23CGMPtex)
   2',3'-Cyclic GMP [extracellular space] <-> 2',3'-Cyclic GMP [periplasm]

4. 23cUMP transport via diffusion (extracellular to periplasm) (23CUMPtex)
   2',3'-Cyclic UMP [extracellular space] <-> 2',3'-Cyclic UMP [periplasm]

5. LalaDgluMdap (tripeptide) transport via diffusion (extracellular to periplasm) (3PEPTtex)
   L-alanine-D-glutamate-meso-2,6-diaminoheptanedioate [extracellular space] <-> L-alanine-D-glutamate-meso-2,6-diaminoheptanedioate [periplasm]

6. Acetoacetate transport via diffusion (extracellular to periplasm) (ACACtex)
   Acetoacetate [extracellular space] <-> Acetoacetate [periplasm]

7. Acetate transport via diffusion (extracellular to periplasm) (ACtex)
   Acetate [extracellular space] <-> Acetate [periplasm]
   Genes: WP_092938585.1 or WP_092940333.1

8. L-alanine transport via diffusion (extracellular to periplasm) (ALAtex)
   L-Alanine [extracellular space] <-> L-Alanine [periplasm]

9. Allantoin transport via diffusion (extracellular to periplasm) (ALLTNtex)
   Allantoin [extracellular space] <-> Allantoin [periplasm]

10. Arsenite transport via diffusion (extracellular to periplasm) (ASO3tex)
   Arsenite [extracellular space] <-> Arsenite [periplasm]

11. Beta-alanine transport via diffusion (extracellular to periplasm) (BALAtex)
   Beta-Alanine [extracellular space] <-> Beta-Alanine [periplasm]

12. Butanesulfonate transport via diffusion (extracellular to periplasm) (BUTSO3tex)
   Butanesulfonate [extracellular space] <-> Butanesulfonate [periplasm]
   Genes: WP_092938585.1 or WP_092940333.1

13. Butyrate transport via diffusion (extracellular to periplasm) (BUTtex)
   Butyrate (n-C4:0) [extracellular space] <-> Butyrate (n-C4:0) [periplasm]
   Genes: WP_092938585.1 or WP_092940333.1

14. Calcium (Ca+2) transport via diffusion (extracellular to periplasm) (CA2tex), EC 3.6.3.8
   Calcium [extracellular space] <-> Calcium [periplasm]
   Genes: WP_092938585.1 or WP_092940333.1

15. Cadmium (Cd+2) transport via diffusion (extracellular to periplasm) (CD2tex)
   Cadmium [extracellular space] <-> Cadmium [periplasm]
   Genes: WP_092938585.1 or WP_092940333.1

16. Chloride (Cl-1) transport via diffusion (extracellular to periplasm) (CLtex)
   Chloride [extracellular space] <-> Chloride [periplasm]
   Genes: WP_092938585.1 or WP_092940333.1

17. CO2 transport via diffusion (extracellular to periplasm) (CO2tex)
   CO2 [extracellular space] <-> CO2 [periplasm]
   Genes: WP_092938585.1 or WP_092940333.1

18. Cobalt (Co+2) transport via diffusion (extracellular to periplasm) (COBALT2tex)
   Co2+ [extracellular space] <-> Co2+ [periplasm]
   Genes: WP_092938585.1 or WP_092940333.1

19. Copper (Cu+2) transport via diffusion (extracellular to periplasm) (CU2tex)
   Cu2+ [extracellular space] <-> Cu2+ [periplasm]
   Genes: WP_092938585.1 or WP_092940333.1

20. Copper (Cu+1) transport via diffusion (extracellular to periplasm) (CUtex)
   Cu+ [extracellular space] <-> Cu+ [periplasm]
   Genes: WP_092938585.1 or WP_092940333.1

21. Cytidine transport via diffusion (extracellular to periplasm) (CYTDtex)
   Cytidine [extracellular space] <-> Cytidine [periplasm]

22. D-arabinose transport via diffusion (extracellular to periplasm) (DARBtex)
   D Arabinose [extracellular space] <-> D Arabinose [periplasm]

23. Decanoate transport via diffusion (extracellular to periplasm) (DCAtex)
   Decanoate (n-C10:0) [extracellular space] <-> Decanoate (n-C10:0) [periplasm]

24. D-lactate transport via diffusion (extracellular to periplasm) (D_LACtex)
   D-Lactate [extracellular space] <-> D-Lactate [periplasm]

25. D-serine transport via diffusion (extracellular to periplasm) (DSERtex)
   D-Serine [extracellular space] <-> D-Serine [periplasm]

26. Ethanesulfonate transport via diffusion (extracellular to periplasm) (ETHSO3tex)
   Ethanesulfonate [extracellular space] <-> Ethanesulfonate [periplasm]
   Genes: WP_092938585.1 or WP_092940333.1

27. Ethanol transport via diffusion (extracellular to periplasm) (ETOHtex)
   Ethanol [extracellular space] <-> Ethanol [periplasm]
   Genes: WP_092938585.1 or WP_092940333.1

28. Iron (II) transport via diffusion (extracellular to periplasm) (FE2tex)
   Fe2+ [extracellular space] <-> Fe2+ [periplasm]
   Genes: WP_092938585.1 or WP_092940333.1

29. Iron (III) transport via diffusion (extracellular to periplasm) (FE3tex)
   Fe3+ [extracellular space] <-> Fe3+ [periplasm]
   Genes: WP_092938585.1 or WP_092940333.1

30. Formate transport via diffusion (extracellular to periplasm) (FORtex)
   Formate [extracellular space] <-> Formate [periplasm]
   Genes: WP_092938585.1 or WP_092940333.1

31. Glycero-3-phosphocholine transport via diffusion (extracellular to periplasm) (G3PCtex)
   Sn-Glycero-3-phosphocholine [extracellular space] <-> Sn-Glycero-3-phosphocholine [periplasm]

32. Glycero-3-phospho-1-inositol transport via diffusion (extracellular to periplasm) (G3PItex)
   Sn-Glycero-3-phospho-1-inositol [extracellular space] <-> Sn-Glycero-3-phospho-1-inositol [periplasm]

33. Glycerophosphserine transport via diffusion (extracellular to periplasm) (G3PStex)
   Glycerophosphoserine [extracellular space] <-> Glycerophosphoserine [periplasm]

34. L-galactonate transport via diffusion (extracellular to periplasm) (GALCTNLtex)
   L-Galactonate [extracellular space] <-> L-Galactonate [periplasm]

35. Glucose transport via diffusion (extracellular to periplasm) (GLCtex)
   D-Glucose [extracellular space] <-> D-Glucose [periplasm]
   Genes: WP_092938656.1

36. D-glucuronat transport via diffusion (extracellular to periplasm) (GLCURtex)
   D-Glucuronate [extracellular space] <-> D-Glucuronate [periplasm]
   Genes: WP_092938585.1 or WP_092940333.1

37. L-glutamine transport via diffusion (extracellular to periplasm) (GLNtex)
   L-Glutamine [extracellular space] <-> L-Glutamine [periplasm]

38. Glycerol-2-phosphate transport via diffusion (extracellular to periplasm) (GLYC2Ptex)
   Glycerol 2-phosphate [extracellular space] <-> Glycerol 2-phosphate [periplasm]

39. Glycerol transport via diffusion (extracellular to periplasm) (GLYCtex)
   Glycerol [extracellular space] <-> Glycerol [periplasm]
   Genes: WP_092938585.1 or WP_092940333.1

40. Glycine transport via diffusion (extracellular to periplasm) (GLYtex)
   Glycine [extracellular space] <-> Glycine [periplasm]

41. Guanosine transport via diffusion (extracellular to periplasm) (GSNtex)
   Guanosine [extracellular space] <-> Guanosine [periplasm]

42. H2O transport via diffusion (extracellular to periplasm) (H2Otex)
   H2O [extracellular space] <-> H2O [periplasm]
   Genes: WP_092936421.1 or WP_092936647.1 or WP_092938585.1 or WP_092940121.1 or WP_092940333.1 (can also be spontaneous)

43. Hydrogen transport via diffusion (extracellular to periplasm) (H2tex)
   H2 [extracellular space] <-> H2 [periplasm]
   Genes: WP_092938585.1 or WP_092940333.1

44. Proton transport via diffusion (extracellular to periplasm) (Htex)
   H+ [extracellular space] <-> H+ [periplasm]
   Genes: WP_092938585.1 or WP_092940333.1

45. Hypoxanthine transport via diffusion (extracellular to periplasm) (HYXNtex)
   Hypoxanthine [extracellular space] <-> Hypoxanthine [periplasm]
   Genes: WP_092938585.1 or WP_092940333.1

46. Citrate transport via diffusion extracellular to periplasm (ICITtex)
   Isocitrate [extracellular space] <-> Isocitrate [periplasm]

47. L-isoleucine transport via diffusion (extracellular to periplasm) (ILEtex)
   L-Isoleucine [extracellular space] <-> L-Isoleucine [periplasm]
   Genes: WP_092938585.1 or WP_092940333.1

48. Isethionate transport via diffusion (extracellular to periplasm) (ISETACtex)
   Isethionic acid [extracellular space] <-> Isethionic acid [periplasm]
   Genes: WP_092938585.1 or WP_092940333.1

49. Potassium transport via diffusion (extracellular to periplasm) (Ktex)
   Potassium [extracellular space] <-> Potassium [periplasm]
   Genes: WP_092938585.1 or WP_092940333.1

50. L-leucine transport via diffusion (extracellular to periplasm) (LEUtex)
   L-Leucine [extracellular space] <-> L-Leucine [periplasm]
   Genes: WP_092938585.1 or WP_092940333.1

51. L-lactate transport via diffusion (extracellular to periplasm) (L_LACtex)
   L-Lactate [extracellular space] <-> L-Lactate [periplasm]

52. L-lysine transport via diffusion (extracellular to periplasm) (LYStex)
   L-Lysine [extracellular space] <-> L-Lysine [periplasm]
   Genes: WP_092938585.1 or WP_092940333.1

53. D-Malate transport via diffusion (extracellular to periplasm) (MALDtex)
   D-Malate [extracellular space] <-> D-Malate [periplasm]

54. Methanol transport via diffusion (extracellular to periplasm) (MEOHtex)
   Methanol [extracellular space] <-> Methanol [periplasm]
   Genes: WP_092938585.1 or WP_092940333.1

55. Magnesium (Mg+2) transport via diffusion (extracellular to periplasm) (MG2tex)
   Magnesium [extracellular space] <-> Magnesium [periplasm]
   Genes: WP_092938585.1 or WP_092940333.1

56. Manganese (Mn+2) transport via diffusion (extracellular to periplasm) (MNtex)
   Mn2+ [extracellular space] <-> Mn2+ [periplasm]
   Genes: WP_092938585.1 or WP_092940333.1

57. Molybdate transport via diffusion (extracellular to periplasm) (MOBDtex)
   Molybdate [extracellular space] <-> Molybdate [periplasm]
   Genes: WP_092938585.1 or WP_092940333.1

58. Methanesulfonate transport via diffusion (extracellular to periplasm) (MSO3tex)
   Methanesulfonate [extracellular space] <-> Methanesulfonate [periplasm]
   Genes: WP_092938585.1 or WP_092940333.1

59. Sodium transport via diffusion (extracellular to periplasm) (NAtex)
   Sodium [extracellular space] <-> Sodium [periplasm]
   Genes: WP_092938585.1 or WP_092940333.1

60. Ammonia transport via diffusion (extracellular to periplasm) (NH4tex)
   Ammonium [extracellular space] <-> Ammonium [periplasm]
   Genes: WP_092938585.1 or WP_092940333.1 (can also be spontaneous)

61. Nickel transport via diffusion (extracellular to periplasm) (NI2tex)
   Nickel [extracellular space] <-> Nickel [periplasm]
   Genes: WP_092938585.1 or WP_092940333.1

62. Nitrite transport via diffusion (extracellular to periplasm) (NO2tex)
   Nitrite [extracellular space] <-> Nitrite [periplasm]
   Genes: WP_092938585.1 or WP_092940333.1

63. Nitrate transport via diffusion (extracellular to periplasm) (NO3tex)
   Nitrate [extracellular space] <-> Nitrate [periplasm]
   Genes: WP_092938585.1 or WP_092940333.1

64. Oxaloacetate transport via diffusion extracellular to periplasm (OAAtex), EC 5.3.2.2
   Oxaloacetate [extracellular space] <-> Oxaloacetate [periplasm]

65. Octanoate transport via diffusion (extracellular to periplasm) (OCTAtex)
   Octanoate (n-C8:0) [extracellular space] <-> Octanoate (n-C8:0) [periplasm]

66. Orotate transport via diffusion (extracellular to periplasm) (OROTtex)
   Orotate [extracellular space] <-> Orotate [periplasm]

67. L-phenylalanine transport via diffusion (extracellular to periplasm) (PHEtex)
   L-Phenylalanine [extracellular space] <-> L-Phenylalanine [periplasm]

68. Phosphate transport via diffusion (extracellular to periplasm) (PItex)
   Phosphate [extracellular space] <-> Phosphate [periplasm]
   Genes: WP_092938585.1 or WP_092940333.1

69. Propionate transport via diffusion (PPAtex)
   Propionate (n-C3:0) [extracellular space] <-> Propionate (n-C3:0) [periplasm]
   Genes: WP_092938585.1 or WP_092940333.1

70. L-Prolinylglycine transport via diffusion (extracellular to periplasm) (PROGLYtex)
   L-Prolinylglycine [extracellular space] <-> L-Prolinylglycine [periplasm]

71. Putrescine transport via diffusion (extracellular to periplasm) (PTRCtex)
   Putrescine [extracellular space] <-> Putrescine [periplasm]

72. Pyruvate transport via diffusion (extracellular to periplasm) (PYRtex)
   Pyruvate [extracellular space] <-> Pyruvate [periplasm]
   Genes: WP_092938585.1 or WP_092940333.1

73. Ribose transport via diffusion (extracellular to periplasm) (RIBtex)
   D-Ribose [extracellular space] <-> D-Ribose [periplasm]

74. Sulfite transport via diffusion (extracellular to periplasm) (SO3tex)
   Sulfite [extracellular space] <-> Sulfite [periplasm]
   Genes: WP_092938585.1 or WP_092940333.1

75. Sulfate transport via diffusion (extracellular to periplasm) (SO4tex)
   Sulfate [extracellular space] <-> Sulfate [periplasm]
   Genes: WP_092938585.1 or WP_092940333.1

76. Spermidine transport via diffusion (extracellular to periplasm) (SPMDtex)
   Spermidine [extracellular space] <-> Spermidine [periplasm]

77. Sulfoaceate transport via diffusion (extracellular to periplasm) (SULFACtex)
   Sulfoacetate [extracellular space] <-> Sulfoacetate [periplasm]
   Genes: WP_092938585.1 or WP_092940333.1

78. D-tartrate transport via diffusion (extracellular to periplasm) (TARTRDtex)
   D-tartrate [extracellular space] <-> D-tartrate [periplasm]

79. Taurine transport via diffusion (extracellular to periplasm) (TAURtex)
   Taurine [extracellular space] <-> Taurine [periplasm]
   Genes: WP_092938585.1 or WP_092940333.1

80. Trehalose transport via diffusion (extracellular to periplasm) (TREtex)
   Trehalose [extracellular space] <-> Trehalose [periplasm]

81. Thiosulfate transport via diffusion (extracellular to periplasm) (TSULtex)
   Thiosulfate [extracellular space] <-> Thiosulfate [periplasm]
   Genes: WP_092938585.1 or WP_092940333.1

82. Uracil transport via diffusion (extracellular to periplasm) (URAtex)
   Uracil [extracellular space] <-> Uracil [periplasm]

83. Urea transport via diffusion (extracellular to periplasm) (UREAtex)
   Urea [extracellular space] <-> Urea [periplasm]

84. L-valine transport via diffusion (extracellular to periplasm) (VALtex)
   L-Valine [extracellular space] <-> L-Valine [periplasm]
   Genes: WP_092938585.1 or WP_092940333.1

85. Zinc (Zn+2) transport via diffusion (extracellular to periplasm) (Zn2tex)
   Zinc [extracellular space] <-> Zinc [periplasm]
   Genes: WP_092938585.1 or WP_092940333.1

Genes: WP_092938585.1, WP_092940333.1, WP_092938656.1, WP_092936421.1, WP_092936647.1, WP_092940121.1